# Protein translocation > nucleus > nucleocytoplasmic transport > RAN GTPase cycle > Ran-activation accessory protein (RanBP1)

Organism: Lotus japonicus
Source: MapMan bin assignment (MapMan store resource 543)

Genes assigned to this bin (1):
- lotjagi5g1v0286500

Identifier: 23.5.2.3.3
Parent bin: Protein translocation > nucleus > nucleocytoplasmic transport > RAN GTPase cycle
